Protein ubiquitination in Brassica rapa subsp. chinensis

Class: Protein modification. Proteins placed by automatic annotation (unreviewed entries).

Other members. Genes: S5A9G0
